A KEGG organism pathway
Organism: Mycolicibacter sinensis (Prokaryotes > Bacteria > Actinomycetota > Mycolicibacter)
The steps and any description are KEGG's general ones. This genome's genes are matched to them by orthology.

## Genes
mfd (JDM601_0983): transcription-repair coupling factor Mfd (TrcF) [K03723; EC 5.6.2.4]
uvrA (JDM601_1814): excinuclease ABC (subunit A-DNA-binding ATPase) UvrA [K03701]
uvrB (JDM601_1809): excinuclease ABC (subunit B-helicase) UvrB [K03702]
uvrC (JDM601_2282): excinuclease ABC (subunit c-nuclease) UvrC [K03703]
uvrD1 (JDM601_0894): ATP-dependent DNA helicase II UvrD1 [K03657; EC 5.6.2.4]
uvrD2 (JDM601_2912): ATP-dependent DNA helicase II UvrD2 [K03657; EC 5.6.2.4]
JDM601_2916: ATP-dependent DNA helicase [K03657; EC 5.6.2.4]
polA (JDM601_1802): DNA polymerase I PolA [K02335; EC 2.7.7.7]
ligA (JDM601_2737): NAD-dependent DNA ligase LigA [K01972; EC 6.5.1.2]
ercc3 (JDM601_0789): DNA helicase Ercc3 [K10843; EC 5.6.2.4]

Name of this pathway: Nucleotide excision repair - Mycolicibacter sinensis
KEGG pathway mjd03420
Class: Genetic Information Processing > Replication and repair
